EMBL GEMs Nocardiopsis alba ATCC BAA 2165: Phosphate and sulfur
Organism: Nocardiopsis alba ATCC BAA 2165
8 reactions and 1 gene.
The model file names no subsystems; reactions are grouped by the subsystem or pathway that their identifiers have in BiGG, VMH, KEGG or MetaCyc, so a group may be only a fragment of its pathway.

reaction | equation | compartment | EC | gene rule | PMID
FDMO1: FMN dependent monooxygenase  ethanesulfonate | O2 + Ethanesulfonate + Flavin mononucleotide reduced -> Acetaldehyde + FMN + H+ + H2O + Sulfite | cytosol | - | WP_014909226.1 | -
SULR_1: Sulfite reductase  NADPH2 | 4 H+ + 3 Nicotinamide adenine dinucleotide phosphate - reduced + Sulfite -> 3 H2O + Hydrogen sulfide + 3 Nicotinamide adenine dinucleotide phosphate | cytosol | 1.8.1.2 | - | -
FDMO_1: FmnRD dependent monooxygenase  methanesulfonate | Methanesulfonate + O2 + Flavin mononucleotide reduced -> Formaldehyde + FMN + H+ + H2O + Sulfite | cytosol | - | WP_014909226.1 | -
FDMO2_1: FMN dependent monooxygenase  butanesulfonate | O2 + Butanesulfonate + Flavin mononucleotide reduced -> Butanal + FMN + H+ + H2O + Sulfite | cytosol | - | WP_014909226.1 | -
FDMO3_1: FMN dependent monooxygenase  hexanesulfonate | O2 + Flavin mononucleotide reduced + Hexanesulfonate -> FMN + H+ + H2O + Sulfite + Hexanal | cytosol | - | WP_014909226.1 | -
FDMO4_1: FMN dependent monooxygenase  taurine | O2 + Taurine + Flavin mononucleotide reduced -> FMN + H+ + H2O + Sulfite + Aminoacetaldehyde | cytosol | - | WP_014909226.1 | -
FDMO5_1: FMN dependent monooxygenase  sulfoacetate | O2 + Flavin mononucleotide reduced + Sulfoacetate -> FMN + Glyoxylate + H+ + H2O + Sulfite | cytosol | - | WP_014909226.1 | -
FDMO6_1: FMN dependent monooxygenase  isethionate | O2 + Flavin mononucleotide reduced + Isethionate -> FMN + Glycolaldehyde + H+ + H2O + Sulfite | cytosol | - | WP_014909226.1 | -